D-glycero-D-manno-heptose 7-phosphate biosynthesis in Helicobacter typhlonius

Class: Carbohydrate biosynthesis. Proteins placed by automatic annotation (unreviewed entries).

Sub-pathway: D-glycero-alpha-D-manno-heptose 7-phosphate and D-glycero-beta-D-manno-heptose 7-phosphate from sedoheptulose 7-phosphate
Step 1 of 1: D-sedoheptulose-7-phosphate isomerase (EC 5.3.1.28). Genes: gmhA (LS75_002120, A0A099UE96)
  2 D-sedoheptulose 7-phosphate = D-glycero-alpha-D-manno-heptose 7-phosphate + D-glycero-beta-D-manno-heptose 7-phosphate [RHEA:27489]
